Selenocysteinyl-tRNA(Sec) biosynthesis in Streptomyces apricus

Class: Aminoacyl-tRNA biosynthesis. Proteins placed by automatic annotation (unreviewed entries).

Sub-pathway: L-seryl-tRNA(Sec) from L-serine and tRNA(Sec)
Step 1 of 1: serine--tRNA ligase (EC 6.1.1.11). Genes: serS (FGF04_19005, A0A5B0AW75)
  tRNA(Ser) + L-serine + ATP = L-seryl-tRNA(Ser) + AMP + diphosphate + H(+) [RHEA:12292]
  tRNA(Sec) + L-serine + ATP = L-seryl-tRNA(Sec) + AMP + diphosphate + H(+) [RHEA:42580]
